Phospholipid biosynthesis in Euzebya pacifica DY32-46

Genome GCF_003344865.1 (Actinomycetota); 5 of 8 orthologous groups present.

- PlsB, Glycerol-3-phosphate O-acyltransferase (COG2937; EC 2.3.1.15): DVS28_RS06430 (WP_114590726.1, 776 aa)
- PlsC, 1-acyl-sn-glycerol-3-phosphate acyltransferase (COG0204; EC 2.3.1.51): DVS28_RS01555 (WP_114589888.1, 933 aa), DVS28_RS06425 (WP_114590725.1, 478 aa), DVS28_RS11485 (WP_114591572.1, 228 aa), DVS28_RS13800 (WP_216826029.1, 250 aa), DVS28_RS14595 (WP_164710559.1, 238 aa), DVS28_RS19260 (WP_114592917.1, 285 aa), DVS28_RS23405 (WP_216826251.1, 364 aa)
- Cls, Phosphatidylserine/phosphatidylglycerophosphate/cardiolipin synthase (COG1502; EC 2.7.8.8): DVS28_RS08245 (WP_216826479.1, 359 aa)
- PgsA, Phosphatidylglycerophosphate synthase (COG0558; EC 2.7.8.5): DVS28_RS08220 (WP_164710168.1, 198 aa), DVS28_RS10310 (WP_114591369.1, 218 aa), DVS28_RS16350 (WP_114592408.1, 211 aa), DVS28_RS19795 (WP_114593007.1, 256 aa)
- PgpB, Membrane-associated phospholipid phosphatase (COG0671; EC 3.1.3.27): DVS28_RS05445 (WP_114590558.1, 186 aa)
Not found in this genome: CdsA (COG0575), Psd (COG0688), PgpA (COG1267)
